A KEGG organism pathway
Organism: Xanthomonas cerealis (Prokaryotes > Bacteria > other Gammaproteobacteria > Xanthomonas)
Derived from the reference map by orthology, which does not show that the pathway is active here.
Only part of this genome's gene assignments is listed here.

Reactions
  3-Cyano-L-alanine => gamma-Glutamyl-beta-cyanoalanine. 3-Cyano-L-alanine + L-Glutamate <=> gamma-Glutamyl-beta-cyanoalanine + H2O (R03970, EC 2.3.2.2). Catalysed by gamma-glutamyltranspeptidase / glutathione hydrolase: ggt (KHA79_12495).
  3-Aminopropiononitrile => gamma-Glutamyl-beta-aminopropiononitrile. 3-Aminopropiononitrile + L-Glutamate <=> gamma-Glutamyl-beta-aminopropiononitrile + H2O (R03971, EC 2.3.2.2). Catalysed by gamma-glutamyltranspeptidase / glutathione hydrolase: ggt.

The pathway described above: Cyanoamino acid metabolism - Xanthomonas cerealis
KEGG pathway xcs00460
Class: Metabolism > Metabolism of other amino acids
